Pathway: Carbon fixation in photosynthetic organisms - Immundisolibacter cernigliae
KEGG pathway gbi00710
Organism: Immundisolibacter cernigliae (Prokaryotes > Bacteria > other Gammaproteobacteria > Immundisolibacter)
Derived from the reference map by orthology, which does not show that the pathway is active here.
Class: Metabolism > Energy metabolism

Reductive pentose phosphate cycle (Calvin cycle) (module M00165, partly present)
Step 1: CO2 + D-Ribulose 1,5-bisphosphate => 3-Phospho-D-glycerate. Reaction R00024. No gene is listed for this step.
Step 2: 3-Phospho-D-glycerate => 3-Phospho-D-glyceroyl phosphate. ATP + 3-Phospho-D-glycerate <=> ADP + 3-Phospho-D-glyceroyl phosphate (R01512, EC 2.7.2.3). Catalysed by phosphoglycerate kinase: PG2T_14790.
Step 3: 3-Phospho-D-glyceroyl phosphate => D-Glyceraldehyde 3-phosphate. D-Glyceraldehyde 3-phosphate + Orthophosphate + NAD+ <=> 3-Phospho-D-glyceroyl phosphate + NADH + H+ (R01061, EC 1.2.1.12, 1.2.1.59). Catalysed by glyceraldehyde 3-phosphate dehydrogenase (phosphorylating): gapA (PG2T_14785); glyceraldehyde-3-phosphate dehydrogenase (NAD(P)+) (phosphorylating): PG2T_06825. Alternatively: D-Glyceraldehyde 3-phosphate + Orthophosphate + NADP+ <=> 3-Phospho-D-glyceroyl phosphate + NADPH + H+ (R01063, EC 1.2.1.59). Catalysed by glyceraldehyde-3-phosphate dehydrogenase (NAD(P)+) (phosphorylating): PG2T_06825.
Step 4: D-Glyceraldehyde 3-phosphate <=> Glycerone phosphate (R01015, EC 5.3.1.1). Catalysed by triosephosphate isomerase (TIM): PG2T_03330.
Step 5: D-Glyceraldehyde 3-phosphate + Glycerone phosphate => D-Fructose 1,6-bisphosphate. D-Fructose 1,6-bisphosphate <=> Glycerone phosphate + D-Glyceraldehyde 3-phosphate (R01068, EC 4.1.2.13). Catalysed by fructose-bisphosphate aldolase, class I: PG2T_04750.
Step 6: D-Fructose 1,6-bisphosphate => D-Fructose 6-phosphate. D-Fructose 1,6-bisphosphate + H2O <=> D-Fructose 6-phosphate + Orthophosphate (R00762, EC 3.1.3.11). Catalysed by fructose-1,6-bisphosphatase I: PG2T_11545.
Step 7: D-Fructose 6-phosphate + D-Glyceraldehyde 3-phosphate <=> D-Erythrose 4-phosphate + D-Xylulose 5-phosphate (R01067, EC 2.2.1.1). Catalysed by transketolase: PG2T_14780.
Step 8: D-Erythrose 4-phosphate + Glycerone phosphate => Sedoheptulose 1,7-bisphosphate. Sedoheptulose 1,7-bisphosphate <=> Glycerone phosphate + D-Erythrose 4-phosphate (R01829, EC 4.1.2.13). Catalysed by fructose-bisphosphate aldolase, class I: PG2T_04750.
Step 9: From the product of step 7: D-Erythrose 4-phosphate + D-Fructose 6-phosphate => Sedoheptulose 7-phosphate + D-Glyceraldehyde 3-phosphate. Sedoheptulose 7-phosphate + D-Glyceraldehyde 3-phosphate <=> D-Erythrose 4-phosphate + D-Fructose 6-phosphate (R08575, EC 2.2.1.2). Catalysed by transaldolase: PG2T_06790, PG2T_14340.
Step 10: From the product of step 8: Sedoheptulose 1,7-bisphosphate => Sedoheptulose 7-phosphate. Reaction R01845. No gene is listed for this step.
Step 11: Sedoheptulose 7-phosphate + D-Glyceraldehyde 3-phosphate <=> D-Ribose 5-phosphate + D-Xylulose 5-phosphate (R01641, EC 2.2.1.1). Catalysed by transketolase: PG2T_14780.
Step 12: D-Ribose 5-phosphate <=> D-Ribulose 5-phosphate (R01056, EC 5.3.1.6). Catalysed by ribose 5-phosphate isomerase A: PG2T_02775.
Step 13: From the product of step 11: D-Xylulose 5-phosphate => D-Ribulose 5-phosphate. D-Ribulose 5-phosphate <=> D-Xylulose 5-phosphate (R01529, EC 5.1.3.1). Catalysed by ribulose-phosphate 3-epimerase: PG2T_08050.
Step 14: D-Ribulose 5-phosphate => D-Ribulose 1,5-bisphosphate. Reaction R01523. No gene is listed for this step.

Further reactions
Oxaloacetate => (S)-Malate. (S)-Malate + NAD+ <=> Oxaloacetate + NADH + H+ (R00342, EC 1.1.1.37). Catalysed by malate dehydrogenase: PG2T_13255.
